# Cell cycle organisation > cytokinesis > phragmoplast microtubule organization

Organism: Brassica oleracea
Source: MapMan bin assignment (PLAZA 5.0)

Cell cycle organisation > cytokinesis > phragmoplast microtubule organization > microtubule plus-end-tracking protein (EB1) (5):
BolC3t18688H, BolC2t12281H, BolC3t19488H, BolC9t54002H, BolC7t42961H

Cell cycle organisation > cytokinesis > phragmoplast microtubule organization > Kinesin-12-regulating protein kinase (TIO) (2):
- BolC3t21268H
- BolC5t32137H

Cell cycle organisation > cytokinesis > phragmoplast microtubule organization > protein kinase (RUK) (2):
BolC3t13535H BolC9t58645H

Cell cycle organisation > cytokinesis > phragmoplast microtubule organization > microtubule-based motor protein (Kinesin-10) (2):
- BolC3t19937H
- BolC4t25718H

Cell cycle organisation > cytokinesis > phragmoplast microtubule organization > microtubule-associated protein (MAP65-2) (4):
- BolC1t02213H
- BolC3t14076H
- BolC8t48673H
- BolC9t57453H

Cell cycle organisation > cytokinesis > phragmoplast microtubule organization > phragmoplast integrity regulator (Kinesin-12) (3):
BolC5t33358H, BolC5t33643H, BolC3t19131H

Identifier: 13.4.3
Parent bin: Cell cycle organisation > cytokinesis
Child terms with annotated genes: Cell cycle organisation > cytokinesis > phragmoplast microtubule organization > microtubule plus-end-tracking protein (EB1) (5); Cell cycle organisation > cytokinesis > phragmoplast microtubule organization > Kinesin-12-regulating protein kinase (TIO) (2); Cell cycle organisation > cytokinesis > phragmoplast microtubule organization > protein kinase (RUK) (2); Cell cycle organisation > cytokinesis > phragmoplast microtubule organization > microtubule-based motor protein (Kinesin-10) (2); Cell cycle organisation > cytokinesis > phragmoplast microtubule organization > microtubule-associated protein (MAP65-2) (4); Cell cycle organisation > cytokinesis > phragmoplast microtubule organization > phragmoplast integrity regulator (Kinesin-12) (3)
